Organism: Neoasaia chiangmaiensis. Proteins placed by automatic annotation (unreviewed entries).

Sub-pathway: UDP-N-acetyl-alpha-D-glucosamine from N-acetyl-alpha-D-glucosamine 1-phosphate
Step 1 of 1: UDP-N-acetylglucosamine diphosphorylase (EC 2.7.7.23); glucosamine-1-phosphate N-acetyltransferase (EC 2.3.1.157). Genes: glmU (A0U93_02860, A0A1U9KU91)
  N-acetyl-alpha-D-glucosamine 1-phosphate + UTP + H(+) = UDP-N-acetyl-alpha-D-glucosamine + diphosphate [RHEA:13509]
  alpha-D-glucosamine 1-phosphate + acetyl-CoA = N-acetyl-alpha-D-glucosamine 1-phosphate + CoA + H(+) [RHEA:13725]

Pathway: UDP-N-acetyl-alpha-D-glucosamine biosynthesis (nucleotide-sugar biosynthesis) in Neoasaia chiangmaiensis.
